Pathway: Phenylalanine, tyrosine and tryptophan biosynthesis - Corynebacterium xerosis
KEGG pathway cxe00400
Organism: Corynebacterium xerosis (Prokaryotes > Bacteria > Actinomycetota > Corynebacterium)
The steps and any description are KEGG's general ones. This genome's genes are matched to them by orthology.
Class: Metabolism > Amino acid metabolism

## Shikimate pathway, phosphoenolpyruvate + erythrose-4P => chorismate (module M00022, partly present)
1. Phosphoenolpyruvate + D-Erythrose 4-phosphate => 2-Dehydro-3-deoxy-D-arabino-heptonate 7-phosphate. Phosphoenolpyruvate + D-Erythrose 4-phosphate + H2O <=> 2-Dehydro-3-deoxy-D-arabino-heptonate 7-phosphate + Orthophosphate (R01826, EC 2.5.1.54). Catalysed by 3-deoxy-7-phosphoheptulonate synthase: FOB82_02025, FOB82_00825.
2. 2-Dehydro-3-deoxy-D-arabino-heptonate 7-phosphate => 3-Dehydroquinate. 2-Dehydro-3-deoxy-D-arabino-heptonate 7-phosphate <=> 3-Dehydroquinate + Orthophosphate (R03083, EC 4.2.3.4). Catalysed by 3-dehydroquinate synthase: FOB82_11885.
3. 3-Dehydroquinate <=> 3-Dehydroshikimate. 3-Dehydroquinate <=> 3-Dehydroshikimate + H2O (R03084, EC 4.2.1.10). Catalysed by 3-dehydroquinate dehydratase II: aroQ (FOB82_11890).
4. 3-Dehydroshikimate <=> Shikimate. Reaction R02413. No gene is listed for this step.
5. Shikimate => Shikimate 3-phosphate. ATP + Shikimate <=> ADP + Shikimate 3-phosphate (R02412, EC 2.7.1.71). Catalysed by shikimate kinase: FOB82_11880.
6. Shikimate 3-phosphate <=> 5-O-(1-Carboxyvinyl)-3-phosphoshikimate. Phosphoenolpyruvate + Shikimate 3-phosphate <=> Orthophosphate + 5-O-(1-Carboxyvinyl)-3-phosphoshikimate (R03460, EC 2.5.1.19). Catalysed by 3-phosphoshikimate 1-carboxyvinyltransferase: aroA (FOB82_08170).
7. 5-O-(1-Carboxyvinyl)-3-phosphoshikimate => Chorismate. 5-O-(1-Carboxyvinyl)-3-phosphoshikimate <=> Chorismate + Orthophosphate (R01714, EC 4.2.3.5). Catalysed by chorismate synthase: aroC (FOB82_11875).

## Tryptophan biosynthesis, chorismate => tryptophan (module M00023, partly present)
1. Chorismate => Anthranilate. Chorismate + Ammonia <=> Anthranilate + Pyruvate + H2O (R00985, EC 4.1.3.27). Catalysed by anthranilate synthase component I: FOB82_00360. Alternatively: Chorismate + L-Glutamine <=> Anthranilate + Pyruvate + L-Glutamate (R00986, EC 4.1.3.27). Catalysed by anthranilate synthase component I: FOB82_00360.
2. Anthranilate <=> N-(5-Phospho-D-ribosyl)anthranilate. N-(5-Phospho-D-ribosyl)anthranilate + Diphosphate <=> Anthranilate + 5-Phospho-alpha-D-ribose 1-diphosphate (R01073, EC 2.4.2.18). Catalysed by anthranilate phosphoribosyltransferase: trpD (FOB82_00875).
3. N-(5-Phospho-D-ribosyl)anthranilate <=> 1-(2-Carboxyphenylamino)-1-deoxy-D-ribulose 5-phosphate (R03509, EC 5.3.1.24). Catalysed by phosphoribosyl isomerase A: priA (FOB82_00380).
4. 1-(2-Carboxyphenylamino)-1-deoxy-D-ribulose 5-phosphate <=> Indoleglycerol phosphate. 1-(2-Carboxyphenylamino)-1-deoxy-D-ribulose 5-phosphate <=> Indoleglycerol phosphate + CO2 + H2O (R03508, EC 4.1.1.48). Catalysed by indole-3-glycerol phosphate synthase: trpC (FOB82_00350).
5. Indoleglycerol phosphate <=> L-Tryptophan. L-Serine + Indoleglycerol phosphate <=> L-Tryptophan + D-Glyceraldehyde 3-phosphate + H2O (R02722, EC 4.2.1.20). Catalysed by tryptophan synthase alpha chain: FOB82_00340; tryptophan synthase beta chain: FOB82_01135, trpB (FOB82_00345).

## Phenylalanine biosynthesis, chorismate => phenylpyruvate => phenylalanine (module M00024, partly present)
1. Chorismate <=> Prephenate (R01715, EC 5.4.99.5). Catalysed by chorismate mutase: FOB82_07915.
2. Prephenate => Phenylpyruvate. Prephenate <=> Phenylpyruvate + H2O + CO2 (R01373, EC 4.2.1.51). Catalysed by prephenate dehydratase: pheA (FOB82_04970).
3. Phenylpyruvate <=> L-Phenylalanine. L-Phenylalanine + 2-Oxoglutarate <=> Phenylpyruvate + L-Glutamate (R00694, EC 2.6.1.9). Catalysed by histidinol-phosphate aminotransferase: FOB82_01170, FOB82_06115, FOB82_00415.

## Tyrosine biosynthesis, chorismate => HPP => tyrosine (module M00025, partly present)
1. Chorismate <=> Prephenate. Reaction R01715 (FOB82_07915), as in step 1 of module M00024.
2. Prephenate <=> 3-(4-Hydroxyphenyl)pyruvate. Prephenate + NAD+ <=> 3-(4-Hydroxyphenyl)pyruvate + CO2 + NADH + H+ (R01728, EC 1.3.1.12). Catalysed by prephenate dehydrogenase: FOB82_06250.
3. 3-(4-Hydroxyphenyl)pyruvate <=> L-Tyrosine. L-Tyrosine + 2-Oxoglutarate <=> 3-(4-Hydroxyphenyl)pyruvate + L-Glutamate (R00734, EC 2.6.1.9). Catalysed by histidinol-phosphate aminotransferase: FOB82_01170, FOB82_06115, FOB82_00415.

## Further reactions
* L-Arogenate => L-Phenylalanine. L-Arogenate <=> L-Phenylalanine + H2O + CO2 (R00691, EC 4.2.1.51). Catalysed by prephenate dehydratase: pheA.
* Indoleglycerol phosphate <=> Indole. Indoleglycerol phosphate <=> Indole + D-Glyceraldehyde 3-phosphate (R02340, EC 4.2.1.20). Catalysed by tryptophan synthase alpha chain: FOB82_00340; tryptophan synthase beta chain: FOB82_01135, trpB.
* Indole => L-Tryptophan. L-Serine + Indole <=> L-Tryptophan + H2O (R00674, EC 4.2.1.20). Catalysed by tryptophan synthase alpha chain: FOB82_00340; tryptophan synthase beta chain: FOB82_01135, trpB.

## Compounds on the reference map, across all species
Phosphoenolpyruvate; L-Tryptophan; L-Phenylalanine; L-Tyrosine; Anthranilate; 5-Phospho-alpha-D-ribose 1-diphosphate; Phenylpyruvate; 3,4-Dihydroxybenzoate; Chorismate; Prephenate; D-Erythrose 4-phosphate; Quinate; D-Fructose 1,6-bisphosphate; L-Aspartate 4-semialdehyde; Indole; Shikimate; 3-Hydroxybenzoate; L-Arogenate; 3-Dehydroquinate; D-Fructose 1-phosphate; 3-(4-Hydroxyphenyl)pyruvate; 5-O-(1-Carboxyvinyl)-3-phosphoshikimate; 1-(2-Carboxyphenylamino)-1-deoxy-D-ribulose 5-phosphate; 3-Dehydroshikimate; Shikimate 3-phosphate; Indoleglycerol phosphate; N-(5-Phospho-D-ribosyl)anthranilate; 2-Dehydro-3-deoxy-D-arabino-heptonate 7-phosphate; 6-Deoxy-5-ketofructose 1-phosphate; 2-Amino-3,7-dideoxy-D-threo-hept-6-ulosonic acid; L-Homophenylalanine; 2-Oxo-4-phenylbutyric acid; 2-Benzylmalic acid; 3-Benzylmalic acid; (4R,5R)-4,5-Dihydroxycyclohexa-1(6),2-diene-1-carboxylate

## Related pathways
* Glycolysis / Gluconeogenesis; Pentose phosphate pathway; Ubiquinone and other terpenoid-quinone biosynthesis; Tyrosine metabolism; Phenylalanine metabolism; Benzoate degradation; Tryptophan metabolism; Carbon fixation by Calvin cycle; Folate biosynthesis; Biosynthesis of siderophore group nonribosomal peptides
